# Glycosaminoglycan biosynthesis - heparan sulfate / heparin - Piliocolobus tephrosceles (Ugandan red Colobus)
KEGG pathway pteh00534
Organism: Piliocolobus tephrosceles (Ugandan red Colobus) (Eukaryotes > Animals > Mammals > Primates)
Genes are placed on KEGG's reference pathway by orthology. The organism may not use every step.
Class: Metabolism > Glycan biosynthesis and metabolism

## Glycosaminoglycan biosynthesis, linkage tetrasaccharide (module M00057, complete in this genome)
(1) [Protein]-L-serine => (Xyl)1 (Ser)1. UDP-D-xylose + [Protein]-L-serine <=> UDP + G00154 (R05925, EC 2.4.2.26). Catalysed by protein xylosyltransferase: XYLT1 (111524530), XYLT2 (111537569).
(2) (Xyl)1 (Ser)1 => (Gal)1 (Xyl)1 (Ser)1. UDP-D-galactose + G00154 <=> UDP + G00155 (R05926, EC 2.4.1.133). Catalysed by xylosylprotein 4-beta-galactosyltransferase: B4GALT7 (111521589), 111534967.
(3) (Gal)1 (Xyl)1 (Ser)1 => (Gal)2 (Xyl)1 (Ser)1. UDP-D-galactose + G00155 <=> UDP + G00156 (R05927, EC 2.4.1.134). Catalysed by galactosylxylosylprotein 3-beta-galactosyltransferase: B3GALT6 (111526850).
(4) (Gal)2 (Xyl)1 (Ser)1 => (Gal)2 (GlcA)1 (Xyl)1 (Ser)1. UDP-D-glucuronate + G00156 <=> UDP + G00157 (R05928, EC 2.4.1.135). Catalysed by galactosylgalactosylxylosylprotein 3-beta-glucuronosyltransferase 3: 111524301, 111532260.

## Glycosaminoglycan biosynthesis, heparan sulfate backbone (module M00059, complete in this genome)
(1) (Gal)2 (GlcA)1 (Xyl)1 (Ser)1 => (Gal)2 (GlcA)1 (GlcNAc)1 (Xyl)1 (Ser)1. UDP-N-acetyl-D-glucosamine + G00157 <=> UDP + G00162 (R05930, EC 2.4.1.223). Catalysed by alpha-1,4-N-acetylglucosaminyltransferase EXTL2: EXTL2 (111525765); alpha-1,4-N-acetylglucosaminyltransferase EXTL3: EXTL3 (111545749).
(2) (Gal)2 (GlcA)1 (GlcNAc)1 (Xyl)1 (Ser)1 => (Gal)2 (GlcA)2 (GlcNAc)1 (Xyl)1 (Ser)1. UDP-D-glucuronate + G00162 <=> UDP + G00163 (R05935, EC 2.4.1.225). Catalysed by glucuronyl/N-acetylglucosaminyl transferase EXT1: EXT1 (111551020); glucuronyl/N-acetylglucosaminyl transferase EXT2: EXT2 (111544934).
(3) (Gal)2 (GlcA)2 (GlcNAc)1 (Xyl)1 (Ser)1 => (Gal)2 (GlcA)2 (GlcNAc)2 (Xyl)1 (Ser)1. UDP-N-acetyl-D-glucosamine + G00163 <=> UDP + G00164 (R05936, EC 2.4.1.224). Catalysed by alpha-1,4-N-acetylglucosaminyltransferase EXTL1: EXTL1 (111547509); alpha-1,4-N-acetylglucosaminyltransferase EXTL3: EXTL3.

## Further reactions
* G00164 + UDP-D-glucuronate <=> G00165 + UDP (R10138, EC 2.4.1.225). Catalysed by glucuronyl/N-acetylglucosaminyl transferase EXT1: EXT1; glucuronyl/N-acetylglucosaminyl transferase EXT2: EXT2.
* G00165 + UDP-N-acetyl-D-glucosamine <=> G13062 + UDP (R10139, EC 2.4.1.224). Catalysed by glucuronyl/N-acetylglucosaminyl transferase EXT1: EXT1; glucuronyl/N-acetylglucosaminyl transferase EXT2: EXT2.

## Other genes on the map
* HS3ST1 (111539149): heparan sulfate glucosamine 3-O-sulfotransferase 1 [K01024; EC 2.8.2.23]
* GLCE (111548375): D-glucuronyl C5-epimerase isoform X1 [K01793; EC 5.1.3.17]
* HS2ST1 (111540147): heparan sulfate 2-O-sulfotransferase HS2ST1 [K02513; EC 2.8.2.-]
* HS6ST1 (111551575): heparan sulfate 6-O-sulfotransferase HS6ST1 [K02514; EC 2.8.2.-]
* NDST1 (111552614): bifunctional heparan sulfate N-deacetylase\/N-sulfotransferase 1 isoform X1 [K02576; EC 3.5.1.-, 2.8.2.8]
* NDST2 (111537842): bifunctional heparan sulfate N-deacetylase\/N-sulfotransferase 2 isoform X1 [K02577; EC 3.5.1.-, 2.8.2.8]
* NDST3 (111547911): bifunctional heparan sulfate N-deacetylase\/N-sulfotransferase 3 [K02578; EC 3.5.1.-, 2.8.2.8]
* 111547876: bifunctional heparan sulfate N-deacetylase\/N-sulfotransferase 4 [K02579; EC 3.5.1.-, 2.8.2.8]
* HS3ST2 (111524206): heparan sulfate glucosamine 3-O-sulfotransferase 2 [K07808; EC 2.8.2.29]
* HS3ST3B1 (111523482): heparan sulfate glucosamine 3-O-sulfotransferase 3B1 [K07809; EC 2.8.2.30]
* HS3ST3A1 (111523490): heparan sulfate glucosamine 3-O-sulfotransferase 3A1 [K07809; EC 2.8.2.30]
* HS6ST2 (111531601): heparan sulfate 6-O-sulfotransferase HS6ST2 [K08102; EC 2.8.2.-]
* HS6ST3 (111546578): heparan sulfate 6-O-sulfotransferase HS6ST3 [K08103; EC 2.8.2.-]
* HS3ST5 (111547312): heparan sulfate glucosamine 3-O-sulfotransferase 5 [K08104; EC 2.8.2.23]

## Modules complete in this genome
* Glycosaminoglycan biosynthesis, linkage tetrasaccharide (M00057)
* Glycosaminoglycan biosynthesis, heparan sulfate backbone (M00059)
